Organism: Xanthobacter dioxanivorans YN2, genome GCF_016807805.1 (Alphaproteobacteria); 9 of 13 orthologous groups of one pathway present.

- PanB, Ketopantoate hydroxymethyltransferase (COG0413; EC 2.1.2.11): EZH22_RS16765 (WP_203191678.1, 279 aa)
- PanE, Ketopantoate reductase (COG1893; EC 1.1.1.169): EZH22_RS03210 (WP_203194341.1, 351 aa), EZH22_RS25355 (WP_203193157.1, 299 aa)
- PanD, Aspartate 1-decarboxylase (COG0853; EC 4.1.1.11): EZH22_RS03355 (WP_203194364.1, 153 aa), EZH22_RS29320 (WP_203193791.1, 140 aa)
- GadA, Aspartate 1-decarboxylase (COG0076; EC 4.1.1.11): EZH22_RS04310 (WP_203194535.1, 470 aa), EZH22_RS09005 (WP_231711510.1, 441 aa)
- PanC, Pantothenate synthetase (pantoate--beta-alanine ligase, AMP-forming) (COG0414; EC 6.3.2.1): EZH22_RS19880 (WP_203192197.1, 281 aa)
- CoaA, Pantothenate kinase (COG1072; EC 2.7.1.33): EZH22_RS05380 (WP_203194720.1, 323 aa)
- CoaBC, Phosphopantothenoylcysteine synthetase (COG0452; EC 4.1.1.36;EC 6.3.2.5): EZH22_RS04275 (WP_203194529.1, 405 aa)
- CoaD, Phosphopantetheine adenylyltransferase (COG0669; EC 2.7.7.3): EZH22_RS19065 (WP_203192063.1, 172 aa)
- CoaE, Dephospho-CoA kinase (COG0237; EC 2.7.1.24): EZH22_RS07735 (WP_203195106.1, 200 aa)
Not found in this genome: aPPS (COG1701), PanK (COG5146), PoK (COG1829), CAB4 (COG1019)

Pathway or system: Pantothenate/CoA biosynthesis.
